Arginine and proline metabolism - Bifidobacterium aquikefiricola
KEGG pathway baqk00330
Organism: Bifidobacterium aquikefiricola (Prokaryotes > Bacteria > Actinomycetota > Bifidobacterium)
Genes are placed on KEGG's reference pathway by orthology. The organism may not use every step.
Only part of this genome's gene assignments is listed here.
Class: Metabolism > Amino acid metabolism

Proline biosynthesis, glutamate => proline (module M00015, complete in this genome):
1. L-Glutamate => L-Glutamyl 5-phosphate. ATP + L-Glutamate <=> ADP + L-Glutamyl 5-phosphate (R00239, EC 2.7.2.11). Catalysed by glutamate 5-kinase: proB (QN215_07980).
2. L-Glutamyl 5-phosphate => L-Glutamate 5-semialdehyde. Reaction R03313.
3. L-Glutamate 5-semialdehyde <=> (S)-1-Pyrroline-5-carboxylate. L-Glutamate 5-semialdehyde <=> (S)-1-Pyrroline-5-carboxylate + H2O (R03314). Non-enzymatic.
4. (S)-1-Pyrroline-5-carboxylate <=> L-Proline. L-Proline + NADP+ <=> (S)-1-Pyrroline-5-carboxylate + NADPH + H+ (R01251, EC 1.5.1.2). Catalysed by pyrroline-5-carboxylate reductase: proC (QN215_05010).

Further reactions:
* (S)-1-Pyrroline-5-carboxylate <=> L-Proline. L-Proline + NAD+ <=> (S)-1-Pyrroline-5-carboxylate + NADH + H+ (R01248, EC 1.5.1.2). Catalysed by pyrroline-5-carboxylate reductase: proC.
* Creatinine <=> Creatine. Creatinine + H2O <=> Creatine (R01884, EC 3.5.2.10). Catalysed by creatinine amidohydrolase: QN215_00435.
* Creatinine => N-Methylhydantoin. Creatinine + H2O <=> N-Methylhydantoin + Ammonia (R02922, EC 3.5.4.21). Catalysed by cytosine/creatinine deaminase: codA (QN215_09385).
* L-1-Pyrroline-3-hydroxy-5-carboxylate => Hydroxyproline. Hydroxyproline + NAD+ <=> L-1-Pyrroline-3-hydroxy-5-carboxylate + NADH + H+ (R03291, EC 1.5.1.2). Catalysed by pyrroline-5-carboxylate reductase: proC.
* L-1-Pyrroline-3-hydroxy-5-carboxylate => Hydroxyproline. Hydroxyproline + NADP+ <=> L-1-Pyrroline-3-hydroxy-5-carboxylate + NADPH + H+ (R03293, EC 1.5.1.2). Catalysed by pyrroline-5-carboxylate reductase: proC.
* D-Proline => 5-Aminopentanoate. 5-Aminopentanoate <=> D-Proline (R02825, EC 1.21.4.1). Catalysed by D-proline reductase (dithiol) PrdA: prdA (QN215_07615); D-proline reductase (dithiol) PrdB: prdB (QN215_07605).

Modules complete in this genome:
* Proline biosynthesis, glutamate => proline (M00015)
